A KEGG organism pathway
Organism: Loxodonta africana (African savanna elephant) (Eukaryotes > Animals > Mammals > Proboscidea)
The steps and any description are KEGG's general ones. This genome's genes are matched to them by orthology.

Interactions and regulation (reference wiring, genes placed by orthology)
- Key: -> activation, -| inhibition, => induced expression, =| repressed expression, --- binding, -+- dissociation, ..> indirect effect, -/- lost interaction, ... state change.
- Prostaglandin I2 -> ADRB1 group (ADRB1, ADRB2, DRD1, DRD5, ADORA2A, HTR4, HTR6, PTGER2, ADCYAP1R1, VIPR2, CRHR1, CRHR2, LHCGR, TSHR, MC2R, GLP1R, GPR119, FSHR, GIPR, NPR1)
- ADRB1 group -> 100655206 [GNAS]/100669226 [GNAS]
- 100655206 [GNAS]/100669226 [GNAS] -> ADCY1 group (ADCY1, ADCY2, ADCY3, ADCY4, ADCY5, ADCY6, ADCY7, ADCY8, ADCY9)
- ADCY1 group -> 3',5'-Cyclic AMP
- 3',5'-Cyclic AMP -> HCN2/HCN4; CNGA1 group (CNGA1, CNGA2, CNGA3, CNGA4, CNGB1, CNGB3); RAPGEF3/RAPGEF4; PRKACB/PRKACA; POPDC1/POPDC2/POPDC3
- RAPGEF3/RAPGEF4 -> RRAS/RRAS2; MAPK9/MAPK10/MAPK8; RAP1A/RAP1B
- RRAS/RRAS2 -> PLD2/PLD1; PLCE1
- PLCE1 -> Diacylglycerol; D-myo-Inositol 1,4,5-trisphosphate
- PLD2/PLD1 -> Phosphatidate
- RAP1A/RAP1B -> PLCE1; TIAM1; VAV3/VAV1/VAV2; ARAP3; AFDN; PIK3CA group (PIK3CA, PIK3CB, PIK3CD, PIK3R1, PIK3R2, PIK3R3); BRAF; RAF1
- VAV3/VAV1/VAV2 -> RAC1/RAC2
- RAC1/RAC2 -> 100668003 [PAK1]
- TIAM1 -> RAC1/RAC2
- ARAP3 -| RHOA
- BRAF -> MAP2K1/MAP2K2 (phosphorylation)
- MAP2K1/MAP2K2 -> MAPK3/MAPK1 (phosphorylation)
- MAPK3/MAPK1 -> CREB1 group (CREB1, CREB3L1, CREB3L2, CREB3L3, CREB3L4, CREB3, CREB5) (phosphorylation)
- CREB1 group => BDNF; FOS; JUN
- RAF1 -> MAP2K1/MAP2K2 (phosphorylation)
- PIK3CA group -> AKT3/AKT1/AKT2 (indirect effect)
- PRKACB/PRKACA -> SOX9; ORAI1
- PRKACB/PRKACA -| BAD; RHOA; NFATC1; GLI3; RAF1 (phosphorylation)
- PRKACB/PRKACA -> the complex of EP300/CREBBP + CREB1 group; the complex of NFKB1/RELA + NFKBIA; PPARA; PLN; 100676989 [RYR2]; GRIN1 group (GRIN1, GRIN2B, GRIN2C, GRIN2D, GRIN3A); GRIA1 group (GRIA1, GRIA2, GRIA3, GRIA4); CFTR; SLC9A1; ATP2B2 group (ATP2B2, ATP2B4, ATP2B3, ATP2B1); CACNA1D/CACNA1F/CACNA1S; PDE3A group (PDE3A, PDE3B, PDE4D, PDE4B, PDE4C, PDE4A, PDE10A); LIPE (phosphorylation)
- GLI3 => GLI1; PTCH1; HHIP
- NFATC1 => F2R
- PPARA => ACOX3/ACOX1
- RHOA -> ROCK1/ROCK2
- ROCK1/ROCK2 -| PPP1R12A (phosphorylation)
- PPP1R12A -| MYL9 (dephosphorylation)
- POPDC1/POPDC2/POPDC3 --- KCNK2
- Oleoylethanolamide -> ADRB1 group
- L-Adrenaline -> ADRB1 group; ADRB2 group (ADRB2, HTR1B, HTR1F, HTR1D, HTR1A, HTR1E, CHRM1, CHRM2, DRD2, GABBR1, GABBR2, ADORA1, EDNRA, NPY1R, SSTR1, SSTR2, SSTR5, HCAR1, FFAR2, SUCNR1, PTGER3, OXTR, GHSR, 100665073 [HCAR2_3], 100671323 [FFAR2])
- ADRB2 group -> GNAI1/GNAI3/GNAI2
- GNAI1/GNAI3/GNAI2 -| ADCY1 group
- VIP -> ADRB1 group
- GCG -> ADRB1 group
- GPHA2/GPHB5 -> ADRB1 group
- L-Noradrenaline -> ADRB1 group; ADRB2 group
- CGA/TSHB -> ADRB1 group
- GIP -> ADRB1 group
- NPPA -> ADRB1 group
- CRH -> ADRB1 group
- CGA/FSHB -> ADRB1 group
- ADCYAP1 -> ADRB1 group
- POMC -> ADRB1 group
- CGA/LHB -> ADRB1 group
- Serotonin -> ADRB1 group; ADRB2 group
- HCO3- -> ADCY10
- ADCY10 -> 3',5'-Cyclic AMP
- Calcium cation -> ADCY10
- Dopamine -> ADRB1 group; ADRB2 group
- 3-Hydroxyoctanoate -> ADRB2 group
- 4-Aminobutanoate -> ADRB2 group
- EDN1/EDN2/EDN3 -> ADRB2 group
- (S)-Lactate -> ADRB2 group
- SST -> ADRB2 group
- Adenosine -> ADRB1 group; ADRB2 group
- Acetylcholine -> ADRB2 group
- (R)-3-Hydroxybutanoate -> ADRB2 group
- Succinate -> ADRB2 group
- Prostaglandin E2 -> ADRB1 group; ADRB2 group
- PPP1CB/PPP1CC/PPP1CA -| CREB1 group
- NPY -> ADRB2 group
- GHRL -> ADRB2 group
- Calcium cation -> CALM3 group (CALM3, CALML3, CALM1, CALM2, CALML4, 100658208 [CALM])
- CALM3 group -> ADCY1 group
- CAMK2G group (CAMK2G, CAMK2B, CAMK2D, CAMK2A, CAMK4) -| ADCY1 group
- CAMK2G group -| PDE3A group (phosphorylation)

Genes
- ADCY6 (100653532): adenylate cyclase type 6 isoform X1 [K08046; EC 4.6.1.1]
- GRIN2D (100653538): LOW QUALITY PROTEIN: glutamate receptor ionotropic, NMDA 2D [K05212]
- CREB3L1 (100653565): cyclic AMP-responsive element-binding protein 3-like protein 1 [K09048]
- CNGA3 (100653571): cyclic nucleotide-gated cation channel alpha-3 [K04950]
- GLI1 (100653709): zinc finger protein GLI1 [K16797]
- PIK3R1 (100653731): phosphatidylinositol 3-kinase regulatory subunit alpha isoform X1 [K02649]
- ADCY7 (100653771): adenylate cyclase type 7 isoform X1 [K08047; EC 4.6.1.1]
- ADORA2A (100653783): adenosine receptor A2a [K04266]
- CAMK2G (100653927): calcium/calmodulin-dependent protein kinase type II subunit gamma isoform X1 [K04515; EC 2.7.11.17]
- GPR119 (100654522): glucose-dependent insulinotropic receptor [K08424]
- KCNK2 (100654542): potassium channel subfamily K member 2 isoform X1 [K04913]
- EDNRA (100654723): endothelin-1 receptor [K04197]
- RELA (100654730): transcription factor p65 isoform X2 [K04735]
- MAPK9 (100654943): mitogen-activated protein kinase 9 isoform X1 [K04440; EC 2.7.11.24]
- ADRB1 (100654973): LOW QUALITY PROTEIN: beta-1 adrenergic receptor [K04141]
- ADCY10 (100655094): adenylate cyclase type 10 isoform X1 [K11265; EC 4.6.1.1]
- 100655206: guanine nucleotide-binding protein G(s) subunit alpha isoform X1 [K04632]
- ATP2B2 (100655542): plasma membrane calcium-transporting ATPase 2 [K05850; EC 7.2.2.10]
- NFATC1 (100655623): nuclear factor of activated T-cells, cytoplasmic 1 isoform X3 [K04446]
- ATP1B3 (100655666): sodium/potassium-transporting ATPase subunit beta-3 [K01540]
- RAF1 (100655727): RAF proto-oncogene serine/threonine-protein kinase isoform X1 [K04366; EC 2.7.11.1]
- RAPGEF3 (100655802): LOW QUALITY PROTEIN: rap guanine nucleotide exchange factor 3 [K08014]
- RRAS (100656098): ras-related protein R-Ras isoform X3 [K07829]
- SST (100656123): somatostatin [K05237]
- HTR1B (100656164): 5-hydroxytryptamine receptor 1B [K04153]
- GRIN2C (100656237): LOW QUALITY PROTEIN: glutamate receptor ionotropic, NMDA 2C [K05211]
- PDE3A (100656270): cGMP-inhibited 3',5'-cyclic phosphodiesterase A [K19021; EC 3.1.4.17]
- ATP2B4 (100656297): plasma membrane calcium-transporting ATPase 4 isoform X1 [K05850; EC 7.2.2.10]
- EDN3 (100656346): endothelin-3 [K05227]
- ATP2B3 (100656362): plasma membrane calcium-transporting ATPase 3 [K05850; EC 7.2.2.10]
- ATP2B1 (100656553): plasma membrane calcium-transporting ATPase 1 isoform X1 [K05850; EC 7.2.2.10]
- PDE4D (100656573): cAMP-specific 3',5'-cyclic phosphodiesterase 4D isoform X2 [K13293; EC 3.1.4.53]
- VIP (100656647): VIP peptides [K05264]
- HHIP (100656714): hedgehog-interacting protein [K06231]
- PRKACB (100656966): cAMP-dependent protein kinase catalytic subunit beta isoform X1 [K04345; EC 2.7.11.11]
- GABBR1 (100657108): LOW QUALITY PROTEIN: gamma-aminobutyric acid type B receptor subunit 1 [K04615]
- GLI3 (100657131): transcriptional activator GLI3 isoform X1 [K06230]
- ARAP3 (100657212): LOW QUALITY PROTEIN: arf-GAP with Rho-GAP domain, ANK repeat and PH domain-containing protein 3 [K12490]
- ROCK1 (100657418): rho-associated protein kinase 1 isoform X1 [K04514; EC 2.7.11.39]
- AKT3 (100657536): RAC-gamma serine/threonine-protein kinase isoform X2 [K04456; EC 2.7.11.1]
- MAP2K2 (100657587): dual specificity mitogen-activated protein kinase kinase 2 [K04369; EC 2.7.12.2]
- CALM3 (100657612): calmodulin [K02183]
- PPARA (100657770): peroxisome proliferator-activated receptor alpha isoform X1 [K07294]
- PIK3CA (100657948): phosphatidylinositol 4,5-bisphosphate 3-kinase catalytic subunit alpha isoform [K00922; EC 2.7.1.153]
- GABBR2 (100657997): gamma-aminobutyric acid type B receptor subunit 2 [K04615]
- 100658208: calmodulin [K02183]
- MAPK3 (100658240): mitogen-activated protein kinase 3 [K04371; EC 2.7.11.24]
- PLD2 (100658318): LOW QUALITY PROTEIN: phospholipase D2 [K01115; EC 3.1.4.4]
- PIK3CB (100658340): phosphatidylinositol 4,5-bisphosphate 3-kinase catalytic subunit beta isoform isoform X1 [K00922; EC 2.7.1.153]
- GHRL (100658388): appetite-regulating hormone [K05254]
- GRIA4 (100658415): LOW QUALITY PROTEIN: glutamate receptor 4 [K05200]
- CAMK2B (100658516): calcium/calmodulin-dependent protein kinase type II subunit beta [K04515; EC 2.7.11.17]
- NPY (100658837): pro-neuropeptide Y [K05232]
- ROCK2 (100658857): rho-associated protein kinase 2 isoform X1 [K17388; EC 2.7.11.39]
- CALML3 (100658962): calmodulin-like protein 3 [K02183]
- GRIA3 (100658980): glutamate receptor 3 isoform X1 [K05199]
- TSHR (100659046): thyrotropin receptor isoform X1 [K04249]
- OXTR (100659244): oxytocin receptor [K04229]
- CRHR1 (100659551): corticotropin-releasing factor receptor 1 isoform X3 [K04578]
- CACNA1D (100659992): LOW QUALITY PROTEIN: voltage-dependent L-type calcium channel subunit alpha-1D [K04851]
- GHSR (100660018): growth hormone secretagogue receptor type 1 [K04284]
- AKT1 (100660187): RAC-alpha serine/threonine-protein kinase [K04456; EC 2.7.11.1]
- PPP1CB (100660199): serine/threonine-protein phosphatase PP1-beta catalytic subunit [K06269; EC 3.1.3.16]
- TSHB (100660279): thyrotropin subunit beta [K05251]
- POPDC2 (100660296): popeye domain-containing protein 2 [K26206]
- PLD1 (100660595): phospholipase D1 isoform X2 [K01115; EC 3.1.4.4]
- GRIN2B (100660738): LOW QUALITY PROTEIN: glutamate receptor ionotropic, NMDA 2B [K05210]
- RAPGEF4 (100660747): rap guanine nucleotide exchange factor 4 [K04351]
- ATP1B4 (100660792): protein ATP1B4 isoform X2 [K01540]
- FSHR (100660802): follicle-stimulating hormone receptor isoform X1 [K04247]
- PDE3B (100660871): LOW QUALITY PROTEIN: cGMP-inhibited 3',5'-cyclic phosphodiesterase B [K13296; EC 3.1.4.17]
- NPPA (100660875): natriuretic peptides A [K12334]
- SSTR2 (100660893): somatostatin receptor type 2 [K04218]
- GPHB5 (100660962): glycoprotein hormone beta-5 [K25484]
- EP300 (100661096): LOW QUALITY PROTEIN: histone acetyltransferase p300 [K04498; EC 2.3.1.48]
- RRAS2 (100661156): ras-related protein R-Ras2 isoform X1 [K07830]
- HTR1F (100661342): 5-hydroxytryptamine receptor 1F [K04153]
- POPDC3 (100661393): popeye domain-containing protein 3 [K26207]
- ATP1A1 (100661428): sodium/potassium-transporting ATPase subunit alpha-1 [K01539; EC 7.2.2.13]
- ADCY8 (100661616): adenylate cyclase type 8 [K08048; EC 4.6.1.1]
- SOX9 (100661656): LOW QUALITY PROTEIN: transcription factor SOX-9 [K18435]
- NFKB1 (100662194): nuclear factor NF-kappa-B p105 subunit isoform X1 [K02580]
- ADCYAP1 (100662363): pituitary adenylate cyclase-activating polypeptide [K05262]
- CFTR (100662653): cystic fibrosis transmembrane conductance regulator [K05031; EC 5.6.1.6]
- VAV3 (100662747): guanine nucleotide exchange factor VAV3 isoform X2 [K05730]
- HCN4 (100663057): potassium/sodium hyperpolarization-activated cyclic nucleotide-gated channel 4 [K04957]
- AKT2 (100663184): RAC-beta serine/threonine-protein kinase isoform X1 [K04456; EC 2.7.11.1]
- CAMK2D (100663321): calcium/calmodulin-dependent protein kinase type II subunit delta isoform X2 [K04515; EC 2.7.11.17]
- CNGB3 (100663405): cyclic nucleotide-gated cation channel beta-3 [K04953]
- VIPR2 (100663411): vasoactive intestinal polypeptide receptor 2 [K04590]
- ADCY9 (100663448): LOW QUALITY PROTEIN: adenylate cyclase type 9 [K08049; EC 4.6.1.1]
- CALM1 (100663507): calmodulin-1 [K02183]
- CREBBP (100663731): LOW QUALITY PROTEIN: CREB-binding protein [K04498; EC 2.3.1.48]
- GRIN1 (100663779): glutamate receptor ionotropic, NMDA 1 [K05208]
- BRAF (100664119): serine/threonine-protein kinase B-raf [K04365; EC 2.7.11.1]
- RAC1 (100664204): ras-related C3 botulinum toxin substrate 1 [K04392]
- HTR4 (100664328): 5-hydroxytryptamine receptor 4 isoform X1 [K04160]
- ADRB2 (100664615): beta-2 adrenergic receptor [K04142]
- HTR1D (100664674): 5-hydroxytryptamine receptor 1D [K04153]
- CALM2 (100664679): calmodulin-2 [K02183]
- HCAR1 (100664784): hydroxycarboxylic acid receptor 1 [K08401]
- PIK3R2 (100665045): phosphatidylinositol 3-kinase regulatory subunit beta [K02649]
- 100665073: hydroxycarboxylic acid receptor 2-like [K08402]
- MAPK1 (100665157): mitogen-activated protein kinase 1 [K04371; EC 2.7.11.24]
- RAP1B (100665185): ras-related protein Rap-1b [K07836]
- CNGA4 (100665326): LOW QUALITY PROTEIN: cyclic nucleotide-gated cation channel alpha-4 [K04951]
- GPHA2 (100665731): glycoprotein hormone alpha-2 [K25483]
- SSTR1 (100665784): LOW QUALITY PROTEIN: somatostatin receptor type 1 [K04217]
- PLN (100665933): cardiac phospholamban [K05852]
- CREB3L2 (100666211): cyclic AMP-responsive element-binding protein 3-like protein 2 [K09048]
- PIK3CD (100666266): phosphatidylinositol 4,5-bisphosphate 3-kinase catalytic subunit delta isoform [K00922; EC 2.7.1.153]
- GNAI1 (100666344): guanine nucleotide-binding protein G(i) subunit alpha-1 [K04630]
- CHRM2 (100666496): muscarinic acetylcholine receptor M2 [K04130]
- PDE10A (100666579): cAMP and cAMP-inhibited cGMP 3',5'-cyclic phosphodiesterase 10A [K18438; EC 3.1.4.17, 3.1.4.35]
- FSHB (100666748): follitropin subunit beta [K05250]
- MC2R (100667193): adrenocorticotropic hormone receptor [K04200]
- PDE4B (100667499): cAMP-specific 3',5'-cyclic phosphodiesterase 4B [K13293; EC 3.1.4.53]
- CNGA1 (100667611): cGMP-gated cation channel alpha-1 [K04948]
- MAP2K1 (100667623): dual specificity mitogen-activated protein kinase kinase 1 [K04368; EC 2.7.12.2]
- 100667801: sodium/potassium-transporting ATPase subunit alpha-4 [K01539; EC 7.2.2.13]
- BDNF (100667885): LOW QUALITY PROTEIN: brain-derived neurotrophic factor [K04355]
- GNAI3 (100667957): LOW QUALITY PROTEIN: guanine nucleotide-binding protein G(k) subunit alpha [K04630]
- 100668003: LOW QUALITY PROTEIN: serine/threonine-protein kinase PAK 1-like [K04409; EC 2.7.11.1]
- ACOX3 (100668073): LOW QUALITY PROTEIN: peroxisomal acyl-coenzyme A oxidase 3 [K00232; EC 1.3.3.6]
- ATP1A3 (100668326): LOW QUALITY PROTEIN: sodium/potassium-transporting ATPase subunit alpha-3 [K01539; EC 7.2.2.13]
- BAD (100668387): bcl2-associated agonist of cell death [K02158]
- DRD1 (100668498): D(1A) dopamine receptor [K04144]
- GRIN3A (100668524): glutamate receptor ionotropic, NMDA 3A [K05213]
- NPY1R (100668572): neuropeptide Y receptor type 1 [K04204]
- HCN2 (100668599): potassium/sodium hyperpolarization-activated cyclic nucleotide-gated channel 2 [K04955]
- ATP1B2 (100668753): sodium/potassium-transporting ATPase subunit beta-2 [K01540]
- F2R (100668995): proteinase-activated receptor 1 [K03914]
- POMC (100669102): LOW QUALITY PROTEIN: pro-opiomelanocortin [K05228]
- 100669226: neuroendocrine secretory protein 55-like [K04632]
- POPDC1 (100669239): blood vessel epicardial substance [K21108]
- ORAI1 (100669326): calcium release-activated calcium channel protein 1 [K16056]
- AFDN (100669420): afadin isoform X2 [K05702]
- CNGA2 (100669711): cyclic nucleotide-gated olfactory channel [K04949]
- CALML4 (100669885): calmodulin-like protein 4 isoform X1 [K02183]
- RAC2 (100670080): ras-related C3 botulinum toxin substrate 2 [K07860]
- GNAI2 (100670234): guanine nucleotide-binding protein G(i) subunit alpha-2 [K04630]
- ADCY5 (100670244): LOW QUALITY PROTEIN: adenylate cyclase type 5 [K08045; EC 4.6.1.1]
- SUCNR1 (100670261): succinate receptor 1 [K10042]
- CNGB1 (100670356): cyclic nucleotide-gated cation channel beta-1 [K04952]
- JUN (100670432): transcription factor AP-1 [K04448]
- CREB3L3 (100670574): cyclic AMP-responsive element-binding protein 3-like protein 3 [K09048]
- ATP2A2 (100670753): sarcoplasmic/endoplasmic reticulum calcium ATPase 2 [K05853; EC 7.2.2.10]
- LIPE (100670874): hormone-sensitive lipase [K07188; EC 3.1.1.79]
- FFAR2 (100671039): free fatty acid receptor 2 [K04328]
- ADCY1 (100671072): adenylate cyclase type 1 [K08041; EC 4.6.1.1]
- 100671323: free fatty acid receptor 2-like [K04328]
- CAMK4 (100671333): calcium/calmodulin-dependent protein kinase type IV isoform X1 [K05869; EC 2.7.11.17]
- SSTR5 (100671401): somatostatin receptor type 5 [K04221]
- PDE4C (100671572): LOW QUALITY PROTEIN: cAMP-specific 3',5'-cyclic phosphodiesterase 4C [K13293; EC 3.1.4.53]
- PPP1CC (100671604): serine/threonine-protein phosphatase PP1-gamma catalytic subunit [K06269; EC 3.1.3.16]
- PDE4A (100671668): cAMP-specific 3',5'-cyclic phosphodiesterase 4A [K13293; EC 3.1.4.53]
- ATP2A3 (100671775): sarcoplasmic/endoplasmic reticulum calcium ATPase 3 isoform X6 [K05853; EC 7.2.2.10]
- NPR1 (100671961): atrial natriuretic peptide receptor 1 [K12323; EC 4.6.1.2]
- DRD2 (100671978): D(2) dopamine receptor [K04145]
- DRD5 (100672434): D(1B) dopamine receptor [K05840]
- MYL9 (100672436): myosin regulatory light polypeptide 9 [K12755]
- EDN1 (100672459): endothelin-1 isoform X1 [K16366]
- CRHR2 (100672505): corticotropin-releasing factor receptor 2 [K04579]
- LHB (100672699): lutropin subunit beta [K08521]
- GIP (100672824): gastric inhibitory polypeptide [K05258]
- CRH (100673077): LOW QUALITY PROTEIN: corticoliberin [K05256]
- CACNA1S (100673089): LOW QUALITY PROTEIN: voltage-dependent L-type calcium channel subunit alpha-1S [K04857]
- VAV1 (100673242): LOW QUALITY PROTEIN: proto-oncogene vav [K05730]
- MAPK10 (100673395): mitogen-activated protein kinase 10 isoform X1 [K04440; EC 2.7.11.24]
- HTR6 (100673490): 5-hydroxytryptamine receptor 6 [K04162]
- ADCY2 (100673570): LOW QUALITY PROTEIN: adenylate cyclase type 2 [K08042; EC 4.6.1.1]
- ABCC4 (100673668): multidrug resistance-associated protein 4 isoform X1 [K05673]
- CREB3L4 (100673694): cyclic AMP-responsive element-binding protein 3-like protein 4 [K09048]
- HTR1A (100673756): 5-hydroxytryptamine receptor 1A [K04153]
- PPP1CA (100673814): LOW QUALITY PROTEIN: serine/threonine-protein phosphatase PP1-alpha catalytic subunit [K06269; EC 3.1.3.16]
- CGA (100673911): glycoprotein hormones alpha chain [K08522]
- PPP1R12A (100673922): protein phosphatase 1 regulatory subunit 12A isoform X2 [K06270]
- EDN2 (100673977): endothelin-2 [K16367]
- ATP1A2 (100674070): sodium/potassium-transporting ATPase subunit alpha-2 [K01539; EC 7.2.2.13]
- HTR1E (100674195): 5-hydroxytryptamine receptor 1E [K04153]
- MAPK8 (100674229): mitogen-activated protein kinase 8 isoform X1 [K04440; EC 2.7.11.24]
- PRKACA (100674245): cAMP-dependent protein kinase catalytic subunit alpha [K04345; EC 2.7.11.11]
- CHRM1 (100674374): LOW QUALITY PROTEIN: muscarinic acetylcholine receptor M1 [K04129]
- CACNA1F (100674649): LOW QUALITY PROTEIN: voltage-dependent L-type calcium channel subunit alpha-1F [K04853]
- GLP1R (100674677): glucagon-like peptide 1 receptor [K04581]
- ADCY3 (100674724): adenylate cyclase type 3 [K08043; EC 4.6.1.1]
- FOS (100674799): LOW QUALITY PROTEIN: proto-oncogene c-Fos [K04379]
- CREB5 (100675079): cyclic AMP-responsive element-binding protein 5 isoform X1 [K09047]
- CREB1 (100675162): cyclic AMP-responsive element-binding protein 1 isoform X1 [K05870]
- PTGER3 (100675292): prostaglandin E2 receptor EP3 subtype [K04260]
- TIAM1 (100675466): LOW QUALITY PROTEIN: T-lymphoma invasion and metastasis-inducing protein 1 [K05731]
- PIK3R3 (100675496): phosphatidylinositol 3-kinase regulatory subunit gamma [K02649]
- ADCY4 (100675525): adenylate cyclase type 4 [K08044; EC 4.6.1.1]
- NFKBIA (100675651): NF-kappa-B inhibitor alpha [K04734]
- LHCGR (100675687): lutropin-choriogonadotropic hormone receptor [K04248]
- PTGER2 (100675931): LOW QUALITY PROTEIN: prostaglandin E2 receptor EP2 subtype [K04259]
- PTCH1 (100676123): protein patched homolog 1 [K06225]
- GCG (100676198): glucagon [K05259]
- GIPR (100676204): LOW QUALITY PROTEIN: gastric inhibitory polypeptide receptor [K04580]
- RAP1A (100676220): ras-related protein Rap-1A [K04353]
- ATP2A1 (100676453): sarcoplasmic/endoplasmic reticulum calcium ATPase 1 isoform X2 [K05853; EC 7.2.2.10]
- ADORA1 (100676506): adenosine receptor A1 isoform X1 [K04265]
- ATP1B1 (100676526): sodium/potassium-transporting ATPase subunit beta-1 [K01540]
- GRIA1 (100676565): glutamate receptor 1 isoform X2 [K05197]
- ACOX1 (100676729): peroxisomal acyl-coenzyme A oxidase 1 isoform X1 [K00232; EC 1.3.3.6]
- 100676989: ryanodine receptor 2 [K04962]
- ADCYAP1R1 (100677150): pituitary adenylate cyclase-activating polypeptide type I receptor isoform X2 [K04587]
- CREB3 (100677344): cyclic AMP-responsive element-binding protein 3 isoform X1 [K09048]
- VAV2 (100677422): guanine nucleotide exchange factor VAV2 [K05730]
- PLCE1 (100677444): LOW QUALITY PROTEIN: 1-phosphatidylinositol 4,5-bisphosphate phosphodiesterase epsilon-1 [K05860; EC 3.1.4.11]
- RHOA (100677447): transforming protein RhoA [K04513]
- CAMK2A (104846071): calcium/calmodulin-dependent protein kinase type II subunit alpha [K04515; EC 2.7.11.17]
- SLC9A1 (104846349): sodium/hydrogen exchanger 1 [K05742]
- GRIA2 (104846717): glutamate receptor 2 [K05198]
- FXYD2 (111752838): sodium/potassium-transporting ATPase subunit gamma [K01538]

Compounds on the reference map, across all species
AMP; Succinate; Calcium cation; H+; Diacylglycerol; (S)-Lactate; Adenosine; Potassium cation; HCO3-; 4-Aminobutanoate; Phosphatidate; L-Noradrenaline; 3',5'-Cyclic AMP; Prostaglandin E2; Cl-; Serotonin; L-Adrenaline; (R)-3-Hydroxybutanoate; D-myo-Inositol 1,4,5-trisphosphate; Prostaglandin I2; Sodium cation; Acetylcholine; Dopamine; Oleoylethanolamide; 3-Hydroxyoctanoate

Name of this pathway: cAMP signaling pathway - Loxodonta africana (African savanna elephant)
KEGG pathway lav04024
Class: Environmental Information Processing > Signal transduction

cAMP is one of the most common and universal second messengers, and its formation is promoted by adenylyl cyclase (AC) activation after ligation of G protein-coupled receptors (GPCRs) by ligands including hormones, neurotransmitters, and other signaling molecules. cAMP regulates pivotal physiologic processes including metabolism, secretion, calcium homeostasis, muscle contraction, cell fate, and gene transcription. cAMP acts directly on three main targets: protein kinase A (PKA), the exchange protein activated by cAMP (Epac), and cyclic nucleotide-gated ion channels (CNGCs). PKA modulates, via phosphorylation, a number of cellular substrates, including transcription factors, ion channels, transporters, exchangers, intracellular Ca2+ -handling proteins, and the contractile machinery. Epac proteins function as guanine nucleotide exchange factors (GEFs) for both Rap1 and Rap2. Various effector proteins, including adaptor proteins implicated in modulation of the actin cytoskeleton, regulators of G proteins of the Rho family, and phospholipases, relay signaling downstream from Rap.

Related pathways
- Fatty acid degradation; Rap1 signaling pathway; Calcium signaling pathway; PI3K-Akt signaling pathway; Apoptosis; Cardiac muscle contraction; Hedgehog signaling pathway; Long-term potentiation; Olfactory transduction; Pancreatic secretion; Bile secretion
